D-erythroascorbate biosynthesis in Aureobasidium melanogenum CBS 110374

Class: Cofactor biosynthesis. Proteins placed by automatic annotation (unreviewed entries).

Sub-pathway: dehydro-D-arabinono-1,4-lactone from D-arabinose
Step 2 of 2: D-arabinono-1,4-lactone oxidase (EC 1.1.3.37). Genes: M437DRAFT_86910 (A0A074VLR2)
  D-arabinono-1,4-lactone + O2 = dehydro-D-arabinono-1,4-lactone + H2O2 + H(+) [RHEA:23756]

Not placed at a step:
Other members. Genes: M437DRAFT_77701 (A0A074VHE8)
